# ovary adenocarcinoma

Organism: Mus musculus
Source: Rat Genome Database disease ontology annotations
Further genes annotated only to more specific terms: 11040
Evidence codes: ISO sequence orthology

An ovarian carcinoma that derives from epithelial cells of glandular origin.

Genes annotated directly (3):
- Ccnd3 (cyclin D3): disease progression, ISO PMID:17885491
- Cyp24a1 (cytochrome P450, family 24, subfamily a, polypeptide 1): ISO PMID:16180015
- Pramex1 (PRAME like, X-linked 1): severity, ISO PMID:18709641

Identifier: DOID:3713
Synonyms: adenocarcinoma of the ovary; ovarian adenoacanthoma; ovarian adenocarcinoma
Parent terms: is a adenocarcinoma; is a ovarian carcinoma
Child terms with annotated genes: ovarian cystadenocarcinoma (11041); ovarian mucinous adenocarcinoma (2); ovary serous adenocarcinoma (11041)
